DUMP biosynthesis in Flagellimonas lutaonensis

Class: Pyrimidine metabolism. Proteins placed by automatic annotation (unreviewed entries).

Sub-pathway: dUMP from dCTP (dUTP route)
Step 2 of 2: dUTP diphosphatase (EC 3.6.1.23). Genes: dut (VC82_1409, A0A0D5YT54)
  dUTP + H2O = dUMP + diphosphate + H(+) [RHEA:10248]
